Taurine and hypotaurine metabolism - Acinetobacter chinensis
KEGG pathway achi00430
Organism: Acinetobacter chinensis (Prokaryotes > Bacteria > other Gammaproteobacteria > Acinetobacter)
Derived from the reference map by orthology, which does not show that the pathway is active here.
Class: Metabolism > Metabolism of other amino acids

[Phosphate acetyltransferase-acetate kinase pathway, acetyl-CoA => acetate (module M00579, complete in this genome)]
(1) Acetyl-CoA <=> Acetyl phosphate. Acetyl-CoA + Orthophosphate <=> CoA + Acetyl phosphate (R00230, EC 2.3.1.8). Catalysed by phosphate acetyltransferase: CDG60_15555.
(2) Acetyl phosphate <=> Acetate. ATP + Acetate <=> ADP + Acetyl phosphate (R00315, EC 2.7.2.1). Catalysed by acetate kinase: CDG60_15550.

[Further reactions]
- Taurine => Aminoacetaldehyde + Sulfite. Taurine + 2-Oxoglutarate + Oxygen <=> Sulfite + Aminoacetaldehyde + Succinate + CO2 (R05320, EC 1.14.11.17). Catalysed by taurine dioxygenase: CDG60_00830.

[Modules complete in this genome]
- Phosphate acetyltransferase-acetate kinase pathway, acetyl-CoA => acetate (M00579)
